ABC transporters - Mycolicibacterium mageritense
KEGG pathway mmat02010
Organism: Mycolicibacterium mageritense (Prokaryotes > Bacteria > Actinomycetota > Mycolicibacterium)
The steps and any description are KEGG's general ones. This genome's genes are matched to them by orthology.
Class: Environmental Information Processing > Membrane transport

The ATP-binding cassette (ABC) transporters form one of the largest known protein families, and are widespread in bacteria, archaea, and eukaryotes. They couple ATP hydrolysis to active transport of a wide variety of substrates such as ions, sugars, lipids, sterols, peptides, proteins, and drugs. The structure of a prokaryotic ABC transporter usually consists of three components; typically two integral membrane proteins each having six transmembrane segments, two peripheral proteins that bind and hydrolyze ATP, and a periplasmic (or lipoprotein) substrate-binding protein. Many of the genes for the three components form operons as in fact observed in many bacterial and archaeal genomes. On the other hand, in a typical eukaryotic ABC transporter, the membrane spanning protein and the ATP-binding protein are fused, forming a multi-domain protein with the membrane-spanning domain (MSD) and the nucleotide-binding domain (NBD).

Interactions and regulation (reference wiring, genes placed by orthology)
  Key: -> activation, -| inhibition, => induced expression, =| repressed expression, --- binding, -+- dissociation, ..> indirect effect, -/- lost interaction, ... state change.
  Sulfate/Thiosulfate is linked to the complex of cysA + cysW + cysT (relation type not given)
  Orthophosphate is linked to the complex of pstB + pstA + pstC + pstS (relation type not given)
  L-Glutamine is linked to the complex of MMAGJ_06560 [glnQ]/MMAGJ_77400 [glnQ] + MMAGJ_06570 [glnH] (relation type not given)
  Orthophosphoric monoester is linked to the complex of phnC + phnE + phnD (relation type not given)
  Lipopolysaccharide is linked to the complex of MMAGJ_28760 [wzt] + MMAGJ_28740 [wzm] (relation type not given)
  Taurine is linked to the complex of MMAGJ_21780 [tauB] + MMAGJ_21800 [tauC] + MMAGJ_21790 [tauA] (relation type not given)
  Alkanesulfonate is linked to the complex of ssuB_1 group (ssuB_1, ssuB_3, ssuB_4, MMAGJ_40970 [ssuB], MMAGJ_60450 [ssuB]) + MMAGJ_08960 [ssuC] group (MMAGJ_08960 [ssuC], MMAGJ_13920 [ssuC], MMAGJ_40960 [ssuC], MMAGJ_60440 [ssuC], MMAGJ_65320 [ssuC], MMAGJ_70530 [ssuC]) + MMAGJ_08950 [ssuA] group (MMAGJ_08950 [ssuA], MMAGJ_40950 [ssuA], MMAGJ_60430 [ssuA], MMAGJ_65300 [ssuA], MMAGJ_70510 [ssuA]) (relation type not given)
  Spermidine/Putrescine is linked to the complex of potA/MMAGJ_43000 [potA] + potB/MMAGJ_63210 [potB] + MMAGJ_42970 [potC]/MMAGJ_63200 [potC] + potD/MMAGJ_63220 [potD] (relation type not given)
  Fe3+ is linked to the complex of fbpC group (fbpC, MMAGJ_15300 [afuC], MMAGJ_69630 [afuC], MMAGJ_71740 [afuC]) + sfuB group (sfuB, MMAGJ_15310 [afuB], MMAGJ_69620 [afuB], MMAGJ_71750 [afuB]) + MMAGJ_15320 [afuA] group (MMAGJ_15320 [afuA], MMAGJ_54610 [afuA], MMAGJ_69610 [afuA], MMAGJ_71720 [afuA]) (relation type not given)
  Molybdate is linked to the complex of modC + modB + modA (relation type not given)
  L-Cystine is linked to the complex of MMAGJ_30340 [tcyC] + MMAGJ_30350 [tcyA] (relation type not given)
  L-Glutamate is linked to the complex of MMAGJ_57160 [gluA] + MMAGJ_57130 [gluD] + MMAGJ_57140 [gluC] + MMAGJ_57150 [gluB] (relation type not given)
  2-Aminoethylphosphonate is linked to the complex of MMAGJ_19110 [phnV] + MMAGJ_19130 [phnT] + MMAGJ_19140 [phnS] + MMAGJ_19120 [phnU] (relation type not given)
  Ciprofloxacin/Norfloxacin/Moxifloxacin is linked to the complex of MMAGJ_21010 [fluoroquinolone transport system ATP-binding protein]/MMAGJ_58250 [fluoroquinolone transport system ATP-binding protein] + MMAGJ_21000 [fluoroquinolone transport system permease protein]/MMAGJ_58260 [fluoroquinolone transport system permease protein] + MMAGJ_20990 [fluoroquinolone transport system permease protein]/MMAGJ_58270 [fluoroquinolone transport system permease protein] (relation type not given)
  Maltose/Maltodextrin is linked to ugpC group (ugpC, MMAGJ_03600 [msmX], MMAGJ_09530 [msmX], MMAGJ_13540 [msmX], MMAGJ_61250 [msmX]) (relation type not given)
  Betaine/Choline/L-Proline is linked to the complex of MMAGJ_29990 [opuA]/MMAGJ_34060 [opuA] + proW group (proW, MMAGJ_30000 [opuBD], MMAGJ_30010 [opuBD], MMAGJ_34070 [opuBD]) + MMAGJ_29980 [opuC]/MMAGJ_34090 [opuC] (relation type not given)
  Galactose oligosaccharide/Cyclomaltodextrin/Maltodextrin is linked to ugpC group (relation type not given)
  L-Valine/L-Leucine/L-Isoleucine is linked to the complex of MMAGJ_16220 [livF] group (MMAGJ_16220 [livF], MMAGJ_37040 [livF], MMAGJ_41020 [livF], MMAGJ_62870 [livF]) + MMAGJ_16230 [livG] group (MMAGJ_16230 [livG], MMAGJ_37050 [livG], MMAGJ_41030 [livG], MMAGJ_62860 [livG]) + MMAGJ_16240 [livM] group (MMAGJ_16240 [livM], MMAGJ_37050 [livG], MMAGJ_41040 [livM], MMAGJ_62850 [livM]) + MMAGJ_16250 [livH] group (MMAGJ_16250 [livH], MMAGJ_37060 [livH], MMAGJ_41050 [livH], MMAGJ_62840 [livH]) + MMAGJ_16210 [livK] group (MMAGJ_16210 [livK], MMAGJ_25630 [livK], MMAGJ_37070 [livK], MMAGJ_41010 [livK], MMAGJ_62830 [livK]) (relation type not given)
  Melibiose/Raffinose/Isomaltotriose is linked to ugpC group (relation type not given)
  Mannitol/D-Sorbitol is linked to the complex of ugpC group + MMAGJ_09540 [smoG] + MMAGJ_09550 [smoF] + MMAGJ_09560 [smoE] (relation type not given)
  D-Methionine is linked to the complex of MMAGJ_76110 [metN] + MMAGJ_76120 [metQ] (relation type not given)
  Urea is linked to the complex of MMAGJ_59690 [urtE] + MMAGJ_59700 [urtD] + MMAGJ_59710 [urtC] + MMAGJ_59720 [urtB] + MMAGJ_11830 [urtA]/MMAGJ_43780 [urtA]/MMAGJ_59730 [urtA] (relation type not given)
  Sucrose/Maltose/alpha,alpha-Trehalose is linked to ugpC group (relation type not given)
  alpha,alpha-Trehalose/Maltose is linked to the complex of MMAGJ_03610 [thuG] + MMAGJ_03620 [thuF] + MMAGJ_03630 [thuE] (relation type not given)
  Glutathione is linked to the complex of oppD + oppC + MMAGJ_02790 [gsiC] + MMAGJ_02830 [gsiB] (relation type not given)
  Cellobiose is linked to ugpC group (relation type not given)
  alpha-1,5-L-Arabinobiose/alpha-1,5-L-Arabinotriose/alpha-1,5-L-Arabinotetraose is linked to ugpC group (relation type not given)
  Chitobiose is linked to ugpC group (relation type not given)
  Phospholipid is linked to the complex of MMAGJ_42190 [mlaF] + MMAGJ_00620 [mlaE] group (MMAGJ_00620 [mlaE], MMAGJ_00630 [mlaE], MMAGJ_21540 [mlaE], MMAGJ_21550 [mlaE], MMAGJ_35190 [mlaE], MMAGJ_35200 [mlaE]) + MMAGJ_00560 [mlaD] group (MMAGJ_00560 [mlaD], MMAGJ_00570 [mlaD], MMAGJ_00580 [mlaD], MMAGJ_00590 [mlaD], MMAGJ_00600 [mlaD], MMAGJ_00610 [mlaD], MMAGJ_12840 [mlaD], MMAGJ_16510 [mlaD], MMAGJ_21480 [mlaD], MMAGJ_21490 [mlaD], MMAGJ_21500 [mlaD], MMAGJ_21510 [mlaD], MMAGJ_21520 [mlaD], MMAGJ_21530 [mlaD], MMAGJ_23320 [mlaD], MMAGJ_27210 [mlaD], MMAGJ_35210 [mlaD], MMAGJ_35220 [mlaD], MMAGJ_35230 [mlaD], MMAGJ_35240 [mlaD], MMAGJ_35250 [mlaD], MMAGJ_35260 [mlaD]) (relation type not given)
  D-Glucose/D-Mannose is linked to the complex of ugpC group + MMAGJ_52110 [gtsA] (relation type not given)
  AI-2/D-Ribose/D-Xylose is linked to the complex of MMAGJ_10460 [rbsA]/MMAGJ_17000 [rbsA]/MMAGJ_66300 [rbsA] + MMAGJ_10450 [rbsC]/MMAGJ_17010 [rbsC]/MMAGJ_66290 [rbsC] + xypA group (xypA, thpA, MMAGJ_10470 [rbsB], MMAGJ_17020 [rbsB], MMAGJ_55120 [rbsB]) (relation type not given)
  D-Fructose is linked to the complex of MMAGJ_25220 [frcA] + MMAGJ_25210 [frcC] + MMAGJ_25200 [frcB] (relation type not given)
  Biotin is linked to MMAGJ_08550 [ecfT]/MMAGJ_74990 [ecfT] (relation type not given)

Genes
  MMAGJ_00560: mammalian cell entry protein [K02067]
  MMAGJ_00570: virulence factor Mce [K02067]
  MMAGJ_00580: mammalian cell entry protein [K02067]
  MMAGJ_00590: mammalian cell entry protein [K02067]
  MMAGJ_00600: mammalian cell entry protein [K02067]
  MMAGJ_00610: virulence factor [K02067]
  MMAGJ_00620: ABC transporter permease [K02066]
  MMAGJ_00630: ABC transporter permease [K02066]
  MMAGJ_02790: peptide ABC transporter permease [K13890]
  oppC (MMAGJ_02800): ABC transporter permease [K13891]
  oppD (MMAGJ_02810): ABC transporter ATP-binding protein [K13892]
  MMAGJ_02830: hypothetical protein [K13889]
  MMAGJ_02950: ABC transporter ATP-binding protein [K18887]
  MMAGJ_03600: ABC transporter ATP-binding protein [K10112; EC 7.5.2.-]
  MMAGJ_03610: ABC transporter permease [K10238]
  MMAGJ_03620: ABC transporter permease [K10237]
  MMAGJ_03630: ABC transporter substrate-binding protein [K10236]
  MMAGJ_06560: glutamine ABC transporter ATP-binding protein [K10038; EC 7.4.2.1]
  MMAGJ_06570: glutamine ABC transporter permease [K10036, K10037]
  MMAGJ_08550: ABC transporter [K16785]
  MMAGJ_08950: nitrate ABC transporter substrate-binding protein [K15553]
  MMAGJ_08960: ABC transporter permease [K15554]
  ssuB_1 (MMAGJ_08970): aliphatic sulfonates import ATP-binding protein SsuB [K15555; EC 7.6.2.14]
  MMAGJ_09530: ABC transporter ATP-binding protein [K10112; EC 7.5.2.-]
  MMAGJ_09540: sugar ABC transporter permease [K10229]
  MMAGJ_09550: sugar ABC transporter permease [K10228]
  MMAGJ_09560: sugar ABC transporter substrate-binding protein [K10227]
  MMAGJ_10450: ABC transporter permease [K10440]
  MMAGJ_10460: ribose ABC transporter ATP-binding protein [K10441; EC 7.5.2.7]
  MMAGJ_10470: sugar ABC transporter substrate-binding protein [K10439]
  MMAGJ_11830: urea ABC transporter substrate-binding protein [K11959]
  pstB (MMAGJ_12630): phosphate import ATP-binding protein PstB [K02036; EC 7.3.2.1]
  pstA (MMAGJ_12640): phosphate transport system permease protein PstA [K02038]
  pstC (MMAGJ_12650): phosphate transport system permease protein [K02037]
  pstS (MMAGJ_12660): phosphate-binding protein PstS [K02040]
  MMAGJ_12840: virulence factor Mce family protein [K02067]
  MMAGJ_13540: sugar ABC transporter ATP-binding protein [K10112; EC 7.5.2.-]
  MMAGJ_13920: hypothetical protein [K15554]
  phnD (MMAGJ_14440): phosphate-import protein PhnD [K02044]
  phnC (MMAGJ_14450): phosphate-import ATP-binding protein PhnC [K02041; EC 7.3.2.2]
  phnE (MMAGJ_14460): phosphate-import permease protein PhnE [K02042]
  MMAGJ_15300: ABC transporter ATP-binding protein [K02010; EC 7.2.2.7]
  MMAGJ_15310: membrane protein [K02011]
  MMAGJ_15320: ABC transporter substrate-binding protein [K02012]
  MMAGJ_16210: amino acid ABC transporter substrate-binding protein [K01999]
  MMAGJ_16220: ABC transporter ATP-binding protein [K01996]
  MMAGJ_16230: ABC transporter ATP-binding protein [K01995]
  MMAGJ_16240: branched-chain amino acid ABC transporter permease [K01998]
  MMAGJ_16250: branched-chain amino acid ABC transporter permease [K01997]
  MMAGJ_16510: virulence factor Mce family protein [K02067]
  MMAGJ_17000: ABC transporter ATP-binding protein [K10441; EC 7.5.2.7]
  MMAGJ_17010: ribonucleotide-diphosphate reductase subunit alpha [K10440]
  MMAGJ_17020: sugar ABC transporter substrate-binding protein [K10439]
  MMAGJ_19110: putative ABC transporter, permease protein [K11082]
  MMAGJ_19120: 2-aminoethylphosphonate ABC transporter permease [K11083]
  MMAGJ_19130: putative ABC transporter, ATP-binding protein [K11084]
  MMAGJ_19140: putative ABC transporter, periplasmic protein [K11081]
  MMAGJ_20990: fluoroquinolones export permease Rv2686c/MT2760 [K16905]
  MMAGJ_21000: fluoroquinolones export permease protein [K16906]
  MMAGJ_21010: ABC transporter ATP-binding protein [K16907; EC 7.6.2.-]
  ugpC (MMAGJ_21250): sn-glycerol-3-phosphate import ATP-binding protein UgpC [K10112; EC 7.5.2.-]
  MMAGJ_21480: mammalian cell entry protein [K02067]
  MMAGJ_21490: mammalian cell entry protein [K02067]
  MMAGJ_21500: mammalian cell entry protein [K02067]
  MMAGJ_21510: mammalian cell entry protein [K02067]
  MMAGJ_21520: mammalian cell entry protein [K02067]
  MMAGJ_21530: virulence factor Mce family protein [K02067]
  MMAGJ_21540: ABC transporter permease [K02066]
  MMAGJ_21550: ABC transporter permease [K02066]
  MMAGJ_21780: ABC transporter [K10831; EC 7.6.2.7]
  MMAGJ_21790: glycine/betaine ABC transporter substrate-binding protein [K15551]
  MMAGJ_21800: ABC transporter permease [K15552]
  MMAGJ_23320: virulence factor Mce family protein [K02067]
  MMAGJ_25200: sugar ABC transporter substrate-binding protein [K10552]
  MMAGJ_25210: ABC transporter permease [K10553]
  MMAGJ_25220: ABC transporter ATP-binding protein [K10554]
  MMAGJ_25630: ABC transporter substrate-binding protein [K01999]
  MMAGJ_27030: ABC transporter ATP-binding protein [K14698; EC 7.-.-.-]
  MMAGJ_27040: ABC transporter ATP-binding protein [K14699; EC 7.-.-.-]
  MMAGJ_27210: MCE-family protein MCE1A [K02067]
  MMAGJ_28740: sugar ABC transporter permease [K09690]
  MMAGJ_28760: ABC transporter ATP-binding protein [K09691; EC 7.5.2.14]
  MMAGJ_29980: putative amino acid ABC transporter, substrate binding protein [K05845]
  MMAGJ_29990: proline/glycine betaine ABC transporter ATP-binding protein [K05847; EC 7.6.2.9]
  MMAGJ_30000: ABC transporter permease [K05846]
  MMAGJ_30010: ABC transporter permease [K05846]
  MMAGJ_30340: ABC transporter ATP-binding protein [K10010; EC 7.4.2.1]
  MMAGJ_30350: hypothetical protein [K02424, K10009]
  MMAGJ_34060: proline/glycine betaine ABC transporter ATP-binding protein [K05847; EC 7.6.2.9]
  MMAGJ_34070: glycine/betaine ABC transporter permease [K05846]
  proW (MMAGJ_34080): glycine/betaine ABC transporter permease [K05846]
  MMAGJ_34090: glycine/betaine ABC transporter substrate-binding protein [K05845]
  MMAGJ_35190: ABC transporter permease [K02066]
  MMAGJ_35200: ABC transporter permease [K02066]
  MMAGJ_35210: MCE-family protein Mce4A [K02067]
  MMAGJ_35220: mammalian cell entry protein [K02067]
  MMAGJ_35230: mammalian cell entry protein [K02067]
  MMAGJ_35240: mammalian cell entry protein [K02067]
  MMAGJ_35250: mammalian cell entry protein [K02067]
  MMAGJ_35260: mammalian cell entry protein [K02067]
  MMAGJ_37040: ABC transporter ATP-binding protein [K01996]
  MMAGJ_37050: metal-dependent hydrolase [K01995, K01998]
  MMAGJ_37060: branched-chain amino acid ABC transporter permease [K01997]
  MMAGJ_37070: hypothetical protein [K01999]
  MMAGJ_40950: ABC transporter substrate-binding protein [K15553]
  MMAGJ_40960: putative nitrate ABC transporter, permease protein [K15554]
  MMAGJ_40970: ABC transporter ATP-binding protein [K15555; EC 7.6.2.14]
  MMAGJ_41010: ABC transporter substrate-binding protein [K01999]
  MMAGJ_41020: ABC transporter ATP-binding protein [K01996]
  MMAGJ_41030: ABC transporter ATP-binding protein [K01995]
  MMAGJ_41040: branched-chain amino acid ABC transporter permease [K01998]
  MMAGJ_41050: branched-chain amino acid ABC transporter permease [K01997]
  MMAGJ_42190: ABC transporter ATP-binding protein [K02065]
  modA (MMAGJ_42720): molybdate-binding protein [K02020]
  MMAGJ_42970: ABC transporter permease [K11070]
  potB (MMAGJ_42980): spermidine/putrescine ABC transporter permease PotB [K11071]
  potD (MMAGJ_42990): spermidine/putrescine ABC transporter substrate-binding protein [K11069]
  MMAGJ_43000: polyamine-transporting ATPase [K11072; EC 7.6.2.11]
  MMAGJ_43780: hypothetical protein [K11959]
  ftsE (MMAGJ_50250): cell division ATP-binding protein FtsE [K09812]
  ftsX (MMAGJ_50260): cell division protein FtsX [K09811]
  MMAGJ_52110: sugar ABC transporter substrate-binding protein [K17315]
  fbpC (MMAGJ_54590): Fe(3+) ions import ATP-binding protein FbpC [K02010; EC 7.2.2.7]
  sfuB (MMAGJ_54600): iron ABC transporter permease [K02011]
  MMAGJ_54610: iron ABC transporter substrate-binding protein [K02012]
  MMAGJ_55090: ABC transporter ATP-binding protein [K23547]
  MMAGJ_55100: sugar ABC transporter permease [K23546]
  MMAGJ_55120: ribose ABC transporter substrate-binding protein [K10439]
  MMAGJ_55140: hypothetical protein [K23545]
  MMAGJ_57130: glutamate ABC transporter permease [K10007]
  MMAGJ_57140: glutamate ABC transporter permease [K10006]
  MMAGJ_57150: glutamate-binding protein [K10005]
  MMAGJ_57160: arginine ABC transporter ATP-binding protein [K10008; EC 7.4.2.1]
  MMAGJ_58250: fluoroquinolones export ATP-binding protein MT2762 [K16907; EC 7.6.2.-]
  MMAGJ_58260: fluoroquinolones export permease Rv2687c/MT2761 [K16906]
  MMAGJ_58270: putative ABC transporter antibiotic-transport integral membrane protein [K16905]
  MMAGJ_59690: ABC transporter ATP-binding protein [K11963]
  MMAGJ_59700: ABC transporter ATP-binding protein [K11962]
  MMAGJ_59710: urea ABC transporter permease subunit UrtC [K11961]
  MMAGJ_59720: branched-chain amino acid ABC transporter permease [K11960]
  MMAGJ_59730: urea ABC transporter substrate-binding protein [K11959]
  MMAGJ_60430: putative nitrate ABC transporter, periplasmic protein [K15553]
  MMAGJ_60440: putative nitrate ABC transporter, permease protein [K15554]
  MMAGJ_60450: putative nitrate ABC transporter, ATP-binding protein [K15555; EC 7.6.2.14]
  MMAGJ_61250: sugar ABC transporter ATP-binding protein [K10112; EC 7.5.2.-]
  cydC (MMAGJ_62630): thiol reductant ABC exporter subunit CydC [K16012]
  cydD (MMAGJ_62640): thiol reductant ABC exporter subunit CydD [K16013]
  MMAGJ_62830: branched chain amino acid ABC transporter substrate-binding protein [K01999]
  MMAGJ_62840: branched-chain amino acid ABC transporter permease [K01997]
  MMAGJ_62850: branched-chain amino acid ABC transporter permease [K01998]
  MMAGJ_62860: ABC transporter ATP-binding protein [K01995]
  MMAGJ_62870: ABC transporter ATP-binding protein [K01996]
  MMAGJ_63200: ABC transporter permease [K11070]
  MMAGJ_63210: ABC transporter permease [K11071]
  MMAGJ_63220: twin-arginine translocation pathway signal protein [K11069]
  potA (MMAGJ_63230): spermidine/putrescine import ATP-binding protein PotA [K11072; EC 7.6.2.11]
  MMAGJ_65300: sulfonate ABC transporter periplasmic sulfonate-binding protein SsuA [K15553]
  ssuB_3 (MMAGJ_65310): aliphatic sulfonates import ATP-binding protein SsuB [K15555; EC 7.6.2.14]
  MMAGJ_65320: ABC transporter permease [K15554]
  xypA (MMAGJ_66270): xylitol-binding protein [K10439]
  thpA (MMAGJ_66280): D-threitol-binding protein [K10439]
  MMAGJ_66290: ABC transporter permease [K10440]
  MMAGJ_66300: sugar ABC transporter [K10441; EC 7.5.2.7]
  modC (MMAGJ_66490): molybdenum import ATP-binding protein ModC [K02017; EC 7.3.2.5]
  modB (MMAGJ_66500): molybdenum transport system permease protein ModB [K02018]
  MMAGJ_66840: ABC transporter permease [K02471]
  MMAGJ_66850: ABC transporter permease [K02471]
  MMAGJ_69610: hypothetical protein [K02012]
  MMAGJ_69620: iron ABC transporter permease [K02011]
  MMAGJ_69630: ABC transporter ATP-binding protein [K02010; EC 7.2.2.7]
  MMAGJ_70510: ABC transporter substrate-binding protein [K15553]
  ssuB_4 (MMAGJ_70520): aliphatic sulfonates import ATP-binding protein SsuB [K15555; EC 7.6.2.14]
  MMAGJ_70530: ABC transporter permease [K15554]
  MMAGJ_71720: ABC transporter substrate-binding protein [K02012]
  MMAGJ_71740: ABC transporter ATP-binding protein [K02010; EC 7.2.2.7]
  MMAGJ_71750: ABC transporter permease [K02011]
  MMAGJ_74500: ABC transporter permease [K02471]
  MMAGJ_74990: hypothetical protein [K16785]
  cysA (MMAGJ_75740): sulfate/thiosulfate import ATP-binding protein CysA [K02045; EC 7.3.2.3]
  cysW (MMAGJ_75750): sulfate ABC transporter permease subunit CysW [K02047]
  cysT (MMAGJ_75760): sulfate ABC transporter permease subunit CysT [K02046]
  MMAGJ_75770: sulfate ABC transporter substrate-binding protein [K23163]
  MMAGJ_76110: hypothetical protein [K02071]
  MMAGJ_76120: metal ABC transporter substrate-binding protein [K02073]
  MMAGJ_77400: peptide ABC transporter ATP-binding protein [K10038; EC 7.4.2.1]

Compounds on the reference map, across all species
Orthophosphate; L-Glutamate; D-Glucose; Heme; Manganese; Glycine; Zinc cation; L-Alanine; L-Lysine; L-Aspartate; Glutathione; Sulfate; L-Arginine; L-Glutamine; L-Serine; Copper; L-Ornithine; L-Phenylalanine; Urea; Nitrite; Sucrose; sn-Glycerol 3-phosphate; D-Fructose; Oligopeptide; Dipeptide; Choline; Glycerol; Biotin; D-Ribose; L-Leucine; Putrescine; L-Histidine; myo-Inositol; N-Acetyl-D-glucosamine; L-Proline; L-Amino acid; D-Mannose; Cobalt ion; D-Xylose; L-Valine; Cellobiose; L-Threonine; Maltose; Adenosine; Lactose; Nitrate; Taurine; Riboflavin; L-Arabinose; HCO3-; Nickel; Inosine; Uridine; Spermidine; Thiosulfate; Deoxyguanosine; D-Galacturonate; Lipopolysaccharide; Thiamine; Xylitol; Guanosine; Mannitol; L-Isoleucine; 5-Aminolevulinate; Pectate; Cytidine; Carnitine; L-Cystine; Raffinose; Erythritol; Deoxyuridine; Deoxyadenosine; Betaine; D-Sorbitol; D-Methionine; Phospholipid; Deoxycytidine; Choline sulfate; Cyclomaltodextrin; alpha,alpha-Trehalose; Orthophosphoric monoester; Hydroxyproline; Inositol 1-phosphate; 4-Trimethylammoniobutanoate; 4-Amino-5-hydroxymethyl-2-methylpyrimidine; Sodium cation; Cyanate; D-Allose; Phthalate; Xylobiose; Bacitracin; Chitobiose; Nopaline; D-Rhamnose; Xanthosine; Lipoprotein; Maltotriose; Maltodextrin; Oleandomycin; Isomaltotriose; Digalacturonate; 2-Aminoethylphosphonate; Galactose oligosaccharide; Methyl beta-D-galactoside; (E)-4-(Trimethylammonio)but-2-enoate; Octopine; Ciprofloxacin; Melibiose; Deoxyinosine; Vitamin B12; Fe(III)hydroxamate; Fe(III)dicitrate; Fe-enterobactin; Molybdate; Norfloxacin; Capsular polysaccharide; Lipo-oligosaccharide; Teichoic acid; Hemine; Sparfloxacin; Moxifloxacin; Polymyxin B; Colistin sulfate; Fe2+; Fe3+; Alkanesulfonate; Coelichelin; AI-2; Mannopine; Nickel(2+); N-Formyl-4-amino-5-aminomethyl-2-methylpyrimidine; alpha-1,5-L-Arabinobiose; alpha-1,5-L-Arabinotriose; alpha-1,5-L-Arabinotetraose; Aldotetraouronic acid; Tungstate; D-Galactofuranose; S-Methyl-L-cysteine; Maltotetraose
